EMBL GEMs Eubacterium ruminantium ATCC 17233: Transport, Inner Membrane
Organism: Eubacterium ruminantium ATCC 17233
65 reactions and 18 genes.
The model file names no subsystems; reactions are grouped by the subsystem or pathway that their identifiers have in BiGG, VMH, KEGG or MetaCyc, so a group may be only a fragment of its pathway.

reaction | equation | compartment | EC | gene rule | PMID
1,2 diacylglycerol transport via flipping (periplasm to cytoplasm, n-C16:1) | 1,2-Diacyl-sn-glycerol (dihexadec-9-enoyl, n-C16:1) [periplasm] → 1,2-Diacyl-sn-glycerol (dihexadec-9-enoyl, n-C16:1) [cytosol] | several | - | - | -
1,2 diacylglycerol transport via flipping (periplasm to cytoplasm, n-C18:1) | 1,2-Diacyl-sn-glycerol (dioctadec-11-enoyl, n-C18:1) [periplasm] → 1,2-Diacyl-sn-glycerol (dioctadec-11-enoyl, n-C18:1) [cytosol] | several | - | - | -
1,4-alpha-D-glucan transport via ABC system (periplasm) | ATP [cytosol] + H2O [cytosol] + 1,4-alpha-D-glucan [periplasm] → 1,4-alpha-D-glucan [cytosol] + ADP [cytosol] + H+ [cytosol] + Phosphate [cytosol] | several | - | - | -
2-Acyl-sn-glycero-3-phosphatidate (n-C12:0) transporter via facilitated diffusion (periplasm) | 2-dodecanoyl-sn-glycerol 3-phosphate [periplasm] → 2-dodecanoyl-sn-glycerol 3-phosphate [cytosol] | several | - | - | -
2-Acyl-sn-glycero-3-phosphoethanolamine (n-C12:0) transporter via facilitated diffusion (periplasm) | 2-Acyl-sn-glycero-3-phosphoethanolamine (n-C12:0) [periplasm] → 2-Acyl-sn-glycero-3-phosphoethanolamine (n-C12:0) [cytosol] | several | - | - | -
2-Acyl-sn-glycero-3-phosphoethanolamine (n-C14:0) transporter via facilitated diffusion (periplasm) | 2-Acyl-sn-glycero-3-phosphoethanolamine (n-C14:0) [periplasm] → 2-Acyl-sn-glycero-3-phosphoethanolamine (n-C14:0) [cytosol] | several | - | - | -
2-Acyl-sn-glycero-3-phosphoethanolamine (n-C14:1) transporter via facilitated diffusion (periplasm) | 2-Acyl-sn-glycero-3-phosphoethanolamine (n-C14:1) [periplasm] → 2-Acyl-sn-glycero-3-phosphoethanolamine (n-C14:1) [cytosol] | several | - | - | -
2-Acyl-sn-glycero-3-phosphoethanolamine (n-C16:0) transporter via facilitated diffusion (periplasm) | 2-Acyl-sn-glycero-3-phosphoethanolamine (n-C16:0) [periplasm] → 2-Acyl-sn-glycero-3-phosphoethanolamine (n-C16:0) [cytosol] | several | - | - | -
2-Acyl-sn-glycero-3-phosphoethanolamine (n-C16:1) transporter via facilitated diffusion (periplasm) | 2-Acyl-sn-glycero-3-phosphoethanolamine (n-C16:1) [periplasm] → 2-Acyl-sn-glycero-3-phosphoethanolamine (n-C16:1) [cytosol] | several | - | - | -
2-Acyl-sn-glycero-3-phosphoethanolamine (n-C18:0) transporter via facilitated diffusion (periplasm) | 2-Acyl-sn-glycero-3-phosphoethanolamine (n-C18:0) [periplasm] → 2-Acyl-sn-glycero-3-phosphoethanolamine (n-C18:0) [cytosol] | several | - | - | -
2-Acyl-sn-glycero-3-phosphoethanolamine (n-C18:1) transporter via facilitated diffusion (periplasm) | 2-Acyl-sn-glycero-3-phosphoethanolamine (n-C18:1) [periplasm] → 2-Acyl-sn-glycero-3-phosphoethanolamine (n-C18:1) [cytosol] | several | - | - | -
2-Acyl-sn-glycero-3-phosphoglycerol (n-C12:0) transporter via facilitated diffusion (periplasm) | 2-Acyl-sn-glycero-3-phosphoglycerol (n-C12:0) [periplasm] → 2-Acyl-sn-glycero-3-phosphoglycerol (n-C12:0) [cytosol] | several | - | - | -
2-Acyl-sn-glycero-3-phosphoglycerol (n-C14:0) transporter via facilitated diffusion (periplasm) | 2-Acyl-sn-glycero-3-phosphoglycerol (n-C14:0) [periplasm] → 2-Acyl-sn-glycero-3-phosphoglycerol (n-C14:0) [cytosol] | several | - | - | -
2-Acyl-sn-glycero-3-phosphoglycerol (n-C14:1) transporter via facilitated diffusion (periplasm) | 2-Acyl-sn-glycero-3-phosphoglycerol (n-C14:1) [periplasm] → 2-Acyl-sn-glycero-3-phosphoglycerol (n-C14:1) [cytosol] | several | - | - | -
2-Acyl-sn-glycero-3-phosphoglycerol (n-C16:0) transporter via facilitated diffusion (periplasm) | 2-Acyl-sn-glycero-3-phosphoglycerol (n-C16:0) [periplasm] → 2-Acyl-sn-glycero-3-phosphoglycerol (n-C16:0) [cytosol] | several | - | - | -
2-Acyl-sn-glycero-3-phosphoglycerol (n-C16:1) transporter via facilitated diffusion (periplasm) | 2-Acyl-sn-glycero-3-phosphoglycerol (n-C16:1) [periplasm] → 2-Acyl-sn-glycero-3-phosphoglycerol (n-C16:1) [cytosol] | several | - | - | -
2-Acyl-sn-glycero-3-phosphoglycerol (n-C18:0) transporter via facilitated diffusion (periplasm) | 2-Acyl-sn-glycero-3-phosphoglycerol (n-C18:0) [periplasm] → 2-Acyl-sn-glycero-3-phosphoglycerol (n-C18:0) [cytosol] | several | - | - | -
2-Acyl-sn-glycero-3-phosphoglycerol (n-C18:1) transporter via facilitated diffusion (periplasm) | 2-Acyl-sn-glycero-3-phosphoglycerol (n-C18:1) [periplasm] → 2-Acyl-sn-glycero-3-phosphoglycerol (n-C18:1) [cytosol] | several | - | - | -
3OXOADPt LPAREN pp RPAREN | H+ [periplasm] + 3-Oxoadipate [periplasm] ⇌ H+ [cytosol] + 3-Oxoadipate [cytosol] | several | - | - | -
4 hydroxyphenylacetate transport in via proton symport periplasm | H+ [periplasm] + 4-Hydroxyphenylacetate [periplasm] → H+ [cytosol] + 4-Hydroxyphenylacetate [cytosol] | several | - | WP_078786781.1 | -
Adenine transport via proton symport (reversible) (periplasm) | Adenine [periplasm] + H+ [periplasm] ⇌ Adenine [cytosol] + H+ [cytosol] | several | - | WP_078785750.1 | -
Calcium transport via ABC system (periplasm) | ATP [cytosol] + H2O [cytosol] + Calcium [periplasm] → ADP [cytosol] + Calcium [cytosol] + H+ [cytosol] + Phosphate [cytosol] | several | 3.6.3.8 | WP_078787266.1 | -
Copper transport via ABC system (periplasm) | ATP [cytosol] + H2O [cytosol] + Cu2+ [periplasm] → ADP [cytosol] + Cu2+ [cytosol] + H+ [cytosol] + Phosphate [cytosol] | several | 3.6.3.4 | WP_078787198.1 and WP_078787520.1 and WP_078787995.1 | -
D-galactose transport via ABC system (periplasm) | ATP [cytosol] + H2O [cytosol] + D-Galactose [periplasm] → ADP [cytosol] + D-Galactose [cytosol] + H+ [cytosol] + Phosphate [cytosol] | several | 3.6.3.17 | WP_078786316.1 and WP_078786318.1 and WP_078786320.1 and WP_078786321.1 | -
D-glucose transport via PEP:Pyr PTS (periplasm) | Phosphoenolpyruvate [cytosol] + D-Glucose [periplasm] → D-Glucose 6-phosphate [cytosol] + Pyruvate [cytosol] | several | - | - | -
Glycerol-3-phosphate : phosphate antiporter (periplasm) | Phosphate [cytosol] + Glycerol 3-phosphate [periplasm] → Glycerol 3-phosphate [cytosol] + Phosphate [periplasm] | several | - | - | -
H2O transport via diffusion (periplasm) | H2O [periplasm] ⇌ H2O [cytosol] | several | - | WP_078787363.1 (can also be spontaneous) | -
H2s transport (periplasm) | Hydrogen sulfide [cytosol] → Hydrogen sulfide [periplasm] | several | - | none (spontaneous) | -
L-alanyl-L-glutamate transport in via proton symport (periplasm) | L-alanine-L-glutamate [periplasm] + H+ [periplasm] → L-alanine-L-glutamate [cytosol] + H+ [cytosol] | several | - | - | -
Melibiose transport in via symport (periplasm) | H+ [periplasm] + Melibiose [periplasm] → H+ [cytosol] + Melibiose [cytosol] | several | - | WP_078787984.1 | -
Nitrogen exchange, diffusion (periplasm) | Nitrogen [periplasm] ⇌ Nitrogen [cytosol] | several | - | - | -
Phosphatidate transport via ABC system (n-C12:0, periplasm) | ATP [cytosol] + H2O [cytosol] + 1,2-didodecanoyl-sn-glycerol 3-phosphate [cytosol] → ADP [cytosol] + H+ [cytosol] + Phosphate [cytosol] + 1,2-didodecanoyl-sn-glycerol 3-phosphate [periplasm] | several | - | WP_078786084.1 or WP_078787205.1 | -
Phosphatidate transport via ABC system (n-C14:0, periplasm) | ATP [cytosol] + H2O [cytosol] + 1,2-ditetradecanoyl-sn-glycerol 3-phosphate [cytosol] → ADP [cytosol] + H+ [cytosol] + Phosphate [cytosol] + 1,2-ditetradecanoyl-sn-glycerol 3-phosphate [periplasm] | several | - | WP_078786084.1 or WP_078787205.1 | -
Phosphatidate transport via ABC system (n-C16:0, periplasm) | ATP [cytosol] + H2O [cytosol] + 1,2-dihexadecanoyl-sn-glycerol 3-phosphate [cytosol] → ADP [cytosol] + H+ [cytosol] + Phosphate [cytosol] + 1,2-dihexadecanoyl-sn-glycerol 3-phosphate [periplasm] | several | - | WP_078786084.1 or WP_078787205.1 | -
Phosphatidate transport via ABC system (n-C16:1, periplasm) | ATP [cytosol] + H2O [cytosol] + 1,2-dihexadec-9-enoyl-sn-glycerol 3-phosphate [cytosol] → ADP [cytosol] + H+ [cytosol] + Phosphate [cytosol] + 1,2-dihexadec-9-enoyl-sn-glycerol 3-phosphate [periplasm] | several | - | WP_078786084.1 or WP_078787205.1 | -
Phosphatidate transport via ABC system (n-C18:1, periplasm) | ATP [cytosol] + H2O [cytosol] + 1,2-dioctadec-11-enoyl-sn-glycerol 3-phosphate [cytosol] → ADP [cytosol] + H+ [cytosol] + Phosphate [cytosol] + 1,2-dioctadec-11-enoyl-sn-glycerol 3-phosphate [periplasm] | several | - | WP_078786084.1 or WP_078787205.1 | -
Phosphatidylethanolamine transport via ABC system (n-C12:0, periplasm) | ATP [cytosol] + H2O [cytosol] + Phosphatidylethanolamine (didodecanoyl, n-C12:0) [cytosol] → ADP [cytosol] + H+ [cytosol] + Phosphate [cytosol] + Phosphatidylethanolamine (didodecanoyl, n-C12:0) [periplasm] | several | - | WP_078786084.1 or WP_078787205.1 or WP_078787531.1 | -
Phosphatidylethanolamine transport via ABC system (n-C14:0, periplasm) | ATP [cytosol] + H2O [cytosol] + Phosphatidylethanolamine (ditetradecanoyl, n-C14:0) [cytosol] → ADP [cytosol] + H+ [cytosol] + Phosphate [cytosol] + Phosphatidylethanolamine (ditetradecanoyl, n-C14:0) [periplasm] | several | - | WP_078786084.1 or WP_078787205.1 | -
Phosphatidylethanolamine transport via ABC system (n-C14:1, periplasm) | ATP [cytosol] + H2O [cytosol] + Phosphatidylethanolamine (ditetradec-7-enoyl, n-C14:1) [cytosol] → ADP [cytosol] + H+ [cytosol] + Phosphate [cytosol] + Phosphatidylethanolamine (ditetradec-7-enoyl, n-C14:1) [periplasm] | several | - | WP_078786084.1 or WP_078787205.1 | -
Phosphatidylethanolamine transport via ABC system (n-C16:0, periplasm) | ATP [cytosol] + H2O [cytosol] + Phosphatidylethanolamine (dihexadecanoyl, n-C16:0) [cytosol] → ADP [cytosol] + H+ [cytosol] + Phosphate [cytosol] + Phosphatidylethanolamine (dihexadecanoyl, n-C16:0) [periplasm] | several | - | WP_078786084.1 or WP_078787205.1 or WP_078787531.1 | -
Phosphatidylethanolamine transport via ABC system (n-C16:1, periplasm) | ATP [cytosol] + H2O [cytosol] + Phosphatidylethanolamine (dihexadec-9enoyl, n-C16:1) [cytosol] → ADP [cytosol] + H+ [cytosol] + Phosphate [cytosol] + Phosphatidylethanolamine (dihexadec-9enoyl, n-C16:1) [periplasm] | several | - | WP_078786084.1 or WP_078787205.1 or WP_078787531.1 | -
Phosphatidylethanolamine transport via ABC system (n-C18:0, periplasm) | ATP [cytosol] + H2O [cytosol] + Phosphatidylethanolamine (dioctadecanoyl, n-C18:0) [cytosol] → ADP [cytosol] + H+ [cytosol] + Phosphate [cytosol] + Phosphatidylethanolamine (dioctadecanoyl, n-C18:0) [periplasm] | several | - | WP_078786084.1 or WP_078787205.1 or WP_078787531.1 | -
Phosphatidylethanolamine transport via ABC system (n-C18:1, periplasm) | ATP [cytosol] + H2O [cytosol] + Phosphatidylethanolamine (dioctadec-11-enoyl, n-C18:1) [cytosol] → ADP [cytosol] + H+ [cytosol] + Phosphate [cytosol] + Phosphatidylethanolamine (dioctadec-11-enoyl, n-C18:1) [periplasm] | several | - | WP_078786084.1 or WP_078787205.1 or WP_078787531.1 | -
Phosphatidylglycerol transport via ABC system (n-C12:0, periplasm) | ATP [cytosol] + H2O [cytosol] + Phosphatidylglycerol (didodecanoyl, n-C12:0) [cytosol] → ADP [cytosol] + H+ [cytosol] + Phosphate [cytosol] + Phosphatidylglycerol (didodecanoyl, n-C12:0) [periplasm] | several | - | WP_078786084.1 or WP_078787205.1 | -
Phosphatidylglycerol transport via ABC system (n-C14:0, periplasm) | ATP [cytosol] + H2O [cytosol] + Phosphatidylglycerol (ditetradecanoyl, n-C14:0) [cytosol] → ADP [cytosol] + H+ [cytosol] + Phosphate [cytosol] + Phosphatidylglycerol (ditetradecanoyl, n-C14:0) [periplasm] | several | - | WP_078786084.1 or WP_078787205.1 | -
Phosphatidylglycerol transport via ABC system (n-C14:1, periplasm) | ATP [cytosol] + H2O [cytosol] + Phosphatidylglycerol (ditetradec-7-enoyl, n-C14:1) [cytosol] → ADP [cytosol] + H+ [cytosol] + Phosphate [cytosol] + Phosphatidylglycerol (ditetradec-7-enoyl, n-C14:1) [periplasm] | several | - | WP_078786084.1 or WP_078787205.1 | -
Phosphatidylglycerol transport via ABC system (n-C16:0, periplasm) | ATP [cytosol] + H2O [cytosol] + Phosphatidylglycerol (dihexadecanoyl, n-C16:0) [cytosol] → ADP [cytosol] + H+ [cytosol] + Phosphate [cytosol] + Phosphatidylglycerol (dihexadecanoyl, n-C16:0) [periplasm] | several | - | WP_078786084.1 or WP_078787205.1 | -
Phosphatidylglycerol transport via ABC system (n-C16:1, periplasm) | ATP [cytosol] + H2O [cytosol] + Phosphatidylglycerol (dihexadec-9-enoyl, n-C16:1) [cytosol] → ADP [cytosol] + H+ [cytosol] + Phosphate [cytosol] + Phosphatidylglycerol (dihexadec-9-enoyl, n-C16:1) [periplasm] | several | - | WP_078786084.1 or WP_078787205.1 | -
Phosphatidylglycerol transport via ABC system (n-C18:0, periplasm) | ATP [cytosol] + H2O [cytosol] + Phosphatidylglycerol (dioctadecanoyl, n-C18:0) [cytosol] → ADP [cytosol] + H+ [cytosol] + Phosphate [cytosol] + Phosphatidylglycerol (dioctadecanoyl, n-C18:0) [periplasm] | several | - | WP_078786084.1 or WP_078787205.1 | -
Phosphatidylglycerol transport via ABC system (n-C18:1, periplasm) | ATP [cytosol] + H2O [cytosol] + Phosphatidylglycerol (dioctadec-11-enoyl, n-C18:1) [cytosol] → ADP [cytosol] + H+ [cytosol] + Phosphate [cytosol] + Phosphatidylglycerol (dioctadec-11-enoyl, n-C18:1) [periplasm] | several | - | WP_078786084.1 or WP_078787205.1 | -
Phosphatidylglycerophosphate transport via ABC system (n-C12:0, periplasm) | ATP [cytosol] + H2O [cytosol] + Phosphatidylglycerophosphate (didodecanoyl, n-C12:0) [cytosol] → ADP [cytosol] + H+ [cytosol] + Phosphate [cytosol] + Phosphatidylglycerophosphate (didodecanoyl, n-C12:0) [periplasm] | several | - | WP_078786084.1 or WP_078787205.1 or WP_078787531.1 | -
Phosphatidylglycerophosphate transport via ABC system (n-C14:0, periplasm) | ATP [cytosol] + H2O [cytosol] + Phosphatidylglycerophosphate (ditetradecanoyl, n-C14:0) [cytosol] → ADP [cytosol] + H+ [cytosol] + Phosphate [cytosol] + Phosphatidylglycerophosphate (ditetradecanoyl, n-C14:0) [periplasm] | several | - | WP_078786084.1 or WP_078787205.1 | -
Phosphatidylglycerophosphate transport via ABC system (n-C14:1, periplasm) | ATP [cytosol] + H2O [cytosol] + Phosphatidylglycerophosphate (ditetradec-7-enoyl, n-C14:1) [cytosol] → ADP [cytosol] + H+ [cytosol] + Phosphate [cytosol] + Phosphatidylglycerophosphate (ditetradec-7-enoyl, n-C14:1) [periplasm] | several | - | WP_078786084.1 or WP_078787205.1 | -
Phosphatidylglycerophosphate transport via ABC system (n-C16:0, periplasm) | ATP [cytosol] + H2O [cytosol] + Phosphatidylglycerophosphate (dihexadecanoyl, n-C16:0) [cytosol] → ADP [cytosol] + H+ [cytosol] + Phosphate [cytosol] + Phosphatidylglycerophosphate (dihexadecanoyl, n-C16:0) [periplasm] | several | - | WP_078786084.1 or WP_078787205.1 or WP_078787531.1 | -
Phosphatidylglycerophosphate transport via ABC system (n-C16:1, periplasm) | ATP [cytosol] + H2O [cytosol] + Phosphatidylglycerophosphate (dihexadec-9-enoyl, n-C16:1) [cytosol] → ADP [cytosol] + H+ [cytosol] + Phosphate [cytosol] + Phosphatidylglycerophosphate (dihexadec-9-enoyl, n-C16:1) [periplasm] | several | - | WP_078786084.1 or WP_078787205.1 or WP_078787531.1 | -
Phosphatidylglycerophosphate transport via ABC system (n-C18:0, periplasm) | ATP [cytosol] + H2O [cytosol] + Phosphatidylglycerophosphate (dioctadecanoyl, n-C18:0) [cytosol] → ADP [cytosol] + H+ [cytosol] + Phosphate [cytosol] + Phosphatidylglycerophosphate (dioctadecanoyl, n-C18:0) [periplasm] | several | - | WP_078786084.1 or WP_078787205.1 or WP_078787531.1 | -
Phosphatidylglycerophosphate transport via ABC system (n-C18:1, periplasm) | ATP [cytosol] + H2O [cytosol] + Phosphatidylglycerophosphate (dioctadec-11-enoyl, n-C18:1) [cytosol] → ADP [cytosol] + H+ [cytosol] + Phosphate [cytosol] + Phosphatidylglycerophosphate (dioctadec-11-enoyl, n-C18:1) [periplasm] | several | - | WP_078786084.1 or WP_078787205.1 or WP_078787531.1 | -
Phosphate transport in via three Na+ symporter (periplasm) | 3 Sodium [periplasm] + Phosphate [periplasm] → 3 Sodium [cytosol] + Phosphate [cytosol] | several | - | WP_078788079.1 | -
L-proline reversible transport via proton symport (periplasm) | H+ [periplasm] + L-Proline [periplasm] ⇌ H+ [cytosol] + L-Proline [cytosol] | several | - | - | -
Na+/Proline-L symporter (periplasm) | Sodium [periplasm] + L-Proline [periplasm] → Sodium [cytosol] + L-Proline [cytosol] | several | - | WP_078787113.1 | -
Quinate transport (periplasm) | Quinate [periplasm] ⇌ Quinate [cytosol] | several | - | - | -
D-ribose transport via ABC system (periplasm) | ATP [cytosol] + H2O [cytosol] + D-Ribose [periplasm] → ADP [cytosol] + H+ [cytosol] + Phosphate [cytosol] + D-Ribose [cytosol] | several | 3.6.3.17 | WP_078786316.1 and WP_078786318.1 and WP_078786320.1 and WP_078786321.1 | -
L-xylulose transport in via proton symport (periplasm) | H+ [periplasm] + L-Xylulose [periplasm] → H+ [cytosol] + L-Xylulose [cytosol] | several | - | - | -
D-arabinose transport via ABC system (periplasm) | ATP [cytosol] + H2O [cytosol] + D Arabinose [periplasm] → ADP [cytosol] + H+ [cytosol] + Phosphate [cytosol] + D Arabinose [cytosol] | several | - | - | -
D-arabinose transport via proton antiport (periplasm) | H+ [periplasm] + D Arabinose [cytosol] → H+ [cytosol] + D Arabinose [periplasm] | several | - | WP_078787951.1 | -